Tfpt
Organism: Rattus norvegicus (translated from human by orthology)
Identifier: Q9JMG6
Protein name: TCF3 fusion partner homolog

Regulation collected from pathway and interaction resources:
- Atr acts on Tfpt [SPIKE; PMID 18077418]
- Cdk1 (Cyclin-dependent kinase 1) acts on Tfpt [HPRD, PhosphoSite, iPTMnet; PMID 12841360]
- Phosphorylation at Ser180 by Cdk1 [HPRD, PhosphoSite]
- Binding partners, no direction known: A6IYN0 [HPRD, SPIKE; PMID 10644725, 16189514]; Ccndbp1 [HINT, IntAct; PMID 33961781, 27107012]; Eaf2 [HPRD, Lit-BM-17, SPIKE; PMID 17395368]; Ell [HPRD, SPIKE; PMID 17395368]; Tpm3 [HINT, HPRD, HuRI, IntAct, SPIKE; PMID 25910212, 33961781, 16189514, 27107012, 32296183]; Uchl5 [HINT, IntAct; PMID 18922472, 19615732, 33961781]